One subsystem of Gut microbiome atlas model msp_1843, a genome-scale metabolic model of unclassified Bacteroides (metagenomic species pangenome msp_1843): 3 reactions.
The model file names no subsystems; reactions are grouped by the subsystem or pathway that their identifiers have in BiGG, VMH, KEGG or MetaCyc, so a group may be only a fragment of its pathway.

1. D-Fructose-1,6-bisphosphate 1-phosphohydrolase, EC 3.1.3.11
   H2O + D-fructose-1,6-bisphosphate → Phosphate + H+ + D-fructose-6-phosphate  (cytosol)

2. D-Fructose-1,6-bisphosphate D-glyceraldehyde-3-phosphate-lyase, EC 4.1.2.13
   D-fructose-1,6-bisphosphate ⇌ Glycerone-phosphate + Glyceraldehyde3-phosphate  (cytosol)

3. S-(hydroxymethyl)glutathione dehydrogenase, EC 1.1.1.284
   NAD + S-(Hydroxymethyl)glutathione → NADH + H+ + S-Formylglutathione  (cytosol)

Subsystem: Methane metabolism